# External stimuli response > symbiont > symbiosis signalling pathway > transcription factor (NIN)

Organism: Eucalyptus grandis
Source: MapMan bin assignment (PLAZA 5.0)

Genes assigned to this bin (5):
- LOC104453473 (protein NLP2)
- LOC104419030 (protein NLP2)
- LOC104448932 (protein NLP4)
- LOC104416003 (protein NLP8)
- LOC104444084 (protein NLP7)

Identifier: 26.10.1.8
Parent bin: External stimuli response > symbiont > symbiosis signalling pathway
